A KEGG organism pathway
Organism: Collinsella aerofaciens (Prokaryotes > Bacteria > Actinomycetota > Collinsella)
Derived from the reference map by orthology, which does not show that the pathway is active here.

## Reaction sequence 1
Step 1: Acetyl-[acyl-carrier protein] + Malonyl-[acyl-carrier protein] => Acetoacetyl-[acp]. Acetyl-[acyl-carrier protein] + Malonyl-[acyl-carrier protein] <=> Acetoacetyl-[acp] + CO2 + Acyl-carrier protein (R04355, EC 2.3.1.179). Catalysed by 3-oxoacyl-[acyl-carrier-protein] synthase II: fabF (CSV91_05260).
Step 2: Acetoacetyl-[acp] <=> (3R)-3-Hydroxybutanoyl-[acyl-carrier protein]. (3R)-3-Hydroxybutanoyl-[acyl-carrier protein] + NADP+ <=> Acetoacetyl-[acp] + NADPH + H+ (R04533, EC 1.1.1.100). Catalysed by 3-oxoacyl-[acyl-carrier protein] reductase: fabG (CSV91_05265), CSV91_00265.
Step 3: (3R)-3-Hydroxybutanoyl-[acyl-carrier protein] <=> But-2-enoyl-[acyl-carrier protein]. (3R)-3-Hydroxybutanoyl-[acyl-carrier protein] <=> But-2-enoyl-[acyl-carrier protein] + H2O (R04428, EC 4.2.1.59). Catalysed by 3-hydroxyacyl-[acyl-carrier-protein] dehydratase: CSV91_05250.
Step 4: But-2-enoyl-[acyl-carrier protein] <=> Butyryl-[acp]. Butyryl-[acp] + NAD+ <=> But-2-enoyl-[acyl-carrier protein] + NADH + H+ (R04429, EC 1.3.1.9). Catalysed by enoyl-[acyl-carrier protein] reductase II: CSV91_05275.
Step 5: Butyryl-[acp] + Malonyl-[acyl-carrier protein] => 3-Oxohexanoyl-[acp]. Butyryl-[acp] + Malonyl-[acyl-carrier protein] <=> 3-Oxohexanoyl-[acp] + CO2 + Acyl-carrier protein (R04952, EC 2.3.1.179). Catalysed by 3-oxoacyl-[acyl-carrier-protein] synthase II: fabF.
Step 6: 3-Oxohexanoyl-[acp] <=> (3R)-3-Hydroxyhexanoyl-[acyl-carrier protein]. (3R)-3-Hydroxyhexanoyl-[acyl-carrier protein] + NADP+ <=> 3-Oxohexanoyl-[acp] + NADPH + H+ (R04953, EC 1.1.1.100). Catalysed by 3-oxoacyl-[acyl-carrier protein] reductase: fabG, CSV91_00265.
Step 7: (3R)-3-Hydroxyhexanoyl-[acyl-carrier protein] <=> trans-Hex-2-enoyl-[acp]. (3R)-3-Hydroxyhexanoyl-[acyl-carrier protein] <=> trans-Hex-2-enoyl-[acp] + H2O (R04954, EC 4.2.1.59). Catalysed by 3-hydroxyacyl-[acyl-carrier-protein] dehydratase: CSV91_05250.
Step 8: trans-Hex-2-enoyl-[acp] <=> Hexanoyl-[acp]. Hexanoyl-[acp] + NAD+ <=> trans-Hex-2-enoyl-[acp] + NADH + H+ (R04955, EC 1.3.1.9). Catalysed by enoyl-[acyl-carrier protein] reductase II: CSV91_05275.
Step 9: Hexanoyl-[acp] + Malonyl-[acyl-carrier protein] => 3-Oxooctanoyl-[acp]. Hexanoyl-[acp] + Malonyl-[acyl-carrier protein] <=> 3-Oxooctanoyl-[acp] + CO2 + Acyl-carrier protein (R04957, EC 2.3.1.179). Catalysed by 3-oxoacyl-[acyl-carrier-protein] synthase II: fabF.
Step 10: 3-Oxooctanoyl-[acp] <=> (3R)-3-Hydroxyoctanoyl-[acyl-carrier protein]. (3R)-3-Hydroxyoctanoyl-[acyl-carrier protein] + NADP+ <=> 3-Oxooctanoyl-[acp] + NADPH + H+ (R04536, EC 1.1.1.100). Catalysed by 3-oxoacyl-[acyl-carrier protein] reductase: fabG, CSV91_00265.
Step 11: (3R)-3-Hydroxyoctanoyl-[acyl-carrier protein] <=> trans-Oct-2-enoyl-[acp]. (3R)-3-Hydroxyoctanoyl-[acyl-carrier protein] <=> trans-Oct-2-enoyl-[acp] + H2O (R04537, EC 4.2.1.59). Catalysed by 3-hydroxyacyl-[acyl-carrier-protein] dehydratase: CSV91_05250.
Step 12: trans-Oct-2-enoyl-[acp] <=> Octanoyl-[acp]. Octanoyl-[acp] + NAD+ <=> trans-Oct-2-enoyl-[acp] + NADH + H+ (R04958, EC 1.3.1.9). Catalysed by enoyl-[acyl-carrier protein] reductase II: CSV91_05275.
Step 13: Octanoyl-[acp] + Malonyl-[acyl-carrier protein] => 3-Oxodecanoyl-[acp]. Octanoyl-[acp] + Malonyl-[acyl-carrier protein] <=> 3-Oxodecanoyl-[acp] + CO2 + Acyl-carrier protein (R04960, EC 2.3.1.179). Catalysed by 3-oxoacyl-[acyl-carrier-protein] synthase II: fabF.
Step 14: 3-Oxodecanoyl-[acp] <=> (3R)-3-Hydroxydecanoyl-[acyl-carrier protein]. (3R)-3-Hydroxydecanoyl-[acyl-carrier protein] + NADP+ <=> 3-Oxodecanoyl-[acp] + NADPH (R04534, EC 1.1.1.100). Catalysed by 3-oxoacyl-[acyl-carrier protein] reductase: fabG, CSV91_00265.
Step 15: (3R)-3-Hydroxydecanoyl-[acyl-carrier protein] <=> trans-Dec-2-enoyl-[acp]. (3R)-3-Hydroxydecanoyl-[acyl-carrier protein] <=> trans-Dec-2-enoyl-[acp] + H2O (R04535, EC 4.2.1.59). Catalysed by 3-hydroxyacyl-[acyl-carrier-protein] dehydratase: CSV91_05250.
Step 16: trans-Dec-2-enoyl-[acp] <=> Decanoyl-[acp]. Decanoyl-[acp] + NAD+ <=> trans-Dec-2-enoyl-[acp] + NADH + H+ (R04961, EC 1.3.1.9). Catalysed by enoyl-[acyl-carrier protein] reductase II: CSV91_05275.
Step 17: Decanoyl-[acp] + Malonyl-[acyl-carrier protein] => 3-Oxododecanoyl-[acp]. Decanoyl-[acp] + Malonyl-[acyl-carrier protein] <=> 3-Oxododecanoyl-[acp] + CO2 + Acyl-carrier protein (R04963, EC 2.3.1.179). Catalysed by 3-oxoacyl-[acyl-carrier-protein] synthase II: fabF.
Step 18: 3-Oxododecanoyl-[acp] <=> (3R)-3-Hydroxydodecanoyl-[acyl-carrier protein]. (3R)-3-Hydroxydodecanoyl-[acyl-carrier protein] + NADP+ <=> 3-Oxododecanoyl-[acp] + NADPH + H+ (R04964, EC 1.1.1.100). Catalysed by 3-oxoacyl-[acyl-carrier protein] reductase: fabG, CSV91_00265.
Step 19: (3R)-3-Hydroxydodecanoyl-[acyl-carrier protein] <=> trans-Dodec-2-enoyl-[acp]. (3R)-3-Hydroxydodecanoyl-[acyl-carrier protein] <=> trans-Dodec-2-enoyl-[acp] + H2O (R04965, EC 4.2.1.59). Catalysed by 3-hydroxyacyl-[acyl-carrier-protein] dehydratase: CSV91_05250.
Step 20: trans-Dodec-2-enoyl-[acp] <=> Dodecanoyl-[acyl-carrier protein]. Dodecanoyl-[acyl-carrier protein] + NAD+ <=> trans-Dodec-2-enoyl-[acp] + NADH + H+ (R04724, EC 1.3.1.9). Catalysed by enoyl-[acyl-carrier protein] reductase II: CSV91_05275.
Step 21: Dodecanoyl-[acyl-carrier protein] + Malonyl-[acyl-carrier protein] => 3-Oxotetradecanoyl-[acp]. Dodecanoyl-[acyl-carrier protein] + Malonyl-[acyl-carrier protein] <=> 3-Oxotetradecanoyl-[acp] + CO2 + Acyl-carrier protein (R04726, EC 2.3.1.179). Catalysed by 3-oxoacyl-[acyl-carrier-protein] synthase II: fabF.
Step 22: 3-Oxotetradecanoyl-[acp] <=> (3R)-3-Hydroxytetradecanoyl-[acyl-carrier protein]. (3R)-3-Hydroxytetradecanoyl-[acyl-carrier protein] + NADP+ <=> 3-Oxotetradecanoyl-[acp] + NADPH + H+ (R04566, EC 1.1.1.100). Catalysed by 3-oxoacyl-[acyl-carrier protein] reductase: fabG, CSV91_00265.
Step 23: (3R)-3-Hydroxytetradecanoyl-[acyl-carrier protein] <=> trans-Tetradec-2-enoyl-[acp]. (3R)-3-Hydroxytetradecanoyl-[acyl-carrier protein] <=> trans-Tetradec-2-enoyl-[acp] + H2O (R04568, EC 4.2.1.59). Catalysed by 3-hydroxyacyl-[acyl-carrier-protein] dehydratase: CSV91_05250.
Step 24: trans-Tetradec-2-enoyl-[acp] <=> Tetradecanoyl-[acp]. Tetradecanoyl-[acp] + NAD+ <=> trans-Tetradec-2-enoyl-[acp] + NADH + H+ (R04966, EC 1.3.1.9). Catalysed by enoyl-[acyl-carrier protein] reductase II: CSV91_05275.
Step 25: Tetradecanoyl-[acp] + Malonyl-[acyl-carrier protein] => 3-Oxohexadecanoyl-[acp]. Tetradecanoyl-[acp] + Malonyl-[acyl-carrier protein] <=> 3-Oxohexadecanoyl-[acp] + CO2 + Acyl-carrier protein (R04968, EC 2.3.1.179). Catalysed by 3-oxoacyl-[acyl-carrier-protein] synthase II: fabF.
Step 26: 3-Oxohexadecanoyl-[acp] <=> (3R)-3-Hydroxypalmitoyl-[acyl-carrier protein]. (3R)-3-Hydroxypalmitoyl-[acyl-carrier protein] + NADP+ <=> 3-Oxohexadecanoyl-[acp] + NADPH + H+ (R04543, EC 1.1.1.100). Catalysed by 3-oxoacyl-[acyl-carrier protein] reductase: fabG, CSV91_00265.
Step 27: (3R)-3-Hydroxypalmitoyl-[acyl-carrier protein] <=> trans-Hexadec-2-enoyl-[acp]. (3R)-3-Hydroxypalmitoyl-[acyl-carrier protein] <=> trans-Hexadec-2-enoyl-[acp] + H2O (R04544, EC 4.2.1.59). Catalysed by 3-hydroxyacyl-[acyl-carrier-protein] dehydratase: CSV91_05250.
Step 28: trans-Hexadec-2-enoyl-[acp] <=> Hexadecanoyl-[acp]. Hexadecanoyl-[acp] + NAD+ <=> trans-Hexadec-2-enoyl-[acp] + NADH + H+ (R04969, EC 1.3.1.9). Catalysed by enoyl-[acyl-carrier protein] reductase II: CSV91_05275.

## Reaction sequence 2 (genes listed for only part of it)
Step 1: Acetyl-CoA <=> Malonyl-CoA. ATP + Acetyl-CoA + HCO3- <=> ADP + Orthophosphate + Malonyl-CoA (R00742, EC 6.4.1.2). Catalysed by acetyl-CoA carboxylase, biotin carboxylase subunit: CSV91_05245; acetyl-CoA carboxylase biotin carboxyl carrier protein: accB (CSV91_05255).
Step 2: Malonyl-CoA => Malonyl-[acyl-carrier protein]. Malonyl-CoA + Acyl-carrier protein <=> CoA + Malonyl-[acyl-carrier protein] (R01626, EC 2.3.1.39). Catalysed by [acyl-carrier-protein] S-malonyltransferase: CSV91_05270.
Step 3: From the substrate of step 1: Acetyl-CoA => Acetyl-[acyl-carrier protein]. Reaction R01624. No gene is listed for this step.
Step 4: Acetyl-[acyl-carrier protein] + Malonyl-[acyl-carrier protein] => Acetoacetyl-[acp]. Reaction R04355 (fabF), as in step 1 of reaction sequence 1.
- Alternative to steps 3-4: Acetyl-CoA + Malonyl-[acyl-carrier protein] => Acetoacetyl-[acp]. Acetyl-CoA + Malonyl-[acyl-carrier protein] <=> Acetoacetyl-[acp] + CoA + CO2 (R10707, EC 2.3.1.180). Catalysed by 3-oxoacyl-[acyl-carrier-protein] synthase III: CSV91_05285.

## Further reactions
- Acyl-[acyl-carrier protein] + Malonyl-[acyl-carrier protein] => 3-Oxoacyl-[acyl-carrier protein]. Acyl-[acyl-carrier protein] + Malonyl-[acyl-carrier protein] <=> 3-Oxoacyl-[acyl-carrier protein] + CO2 + Acyl-carrier protein (R02768, EC 2.3.1.179). Catalysed by 3-oxoacyl-[acyl-carrier-protein] synthase II: fabF.
- 3-Oxoacyl-[acyl-carrier protein] <=> (3R)-3-Hydroxyacyl-[acyl-carrier protein]. (3R)-3-Hydroxyacyl-[acyl-carrier protein] + NADP+ <=> 3-Oxoacyl-[acyl-carrier protein] + NADPH + H+ (R02767, EC 1.1.1.100). Catalysed by 3-oxoacyl-[acyl-carrier protein] reductase: fabG, CSV91_00265.
- (3R)-3-Hydroxyacyl-[acyl-carrier protein] <=> trans-2,3-Dehydroacyl-[acyl-carrier protein]. (3R)-3-Hydroxyacyl-[acyl-carrier protein] <=> trans-2,3-Dehydroacyl-[acyl-carrier protein] + H2O (R10208, EC 4.2.1.59). Catalysed by 3-hydroxyacyl-[acyl-carrier-protein] dehydratase: CSV91_05250.
- trans-2,3-Dehydroacyl-[acyl-carrier protein] <=> Acyl-[acyl-carrier protein]. Acyl-[acyl-carrier protein] + NAD+ <=> trans-2,3-Dehydroacyl-[acyl-carrier protein] + NADH + H+ (R01403, EC 1.3.1.9). Catalysed by enoyl-[acyl-carrier protein] reductase II: CSV91_05275.
- Hexadecanoyl-[acp] + Malonyl-[acyl-carrier protein] => 3-Oxostearoyl-[acp]. Hexadecanoyl-[acp] + Malonyl-[acyl-carrier protein] <=> 3-Oxostearoyl-[acp] + Acyl-carrier protein + CO2 (R07762, EC 2.3.1.179). Catalysed by 3-oxoacyl-[acyl-carrier-protein] synthase II: fabF.
- 3-Oxostearoyl-[acp] <=> (3R)-3-Hydroxyoctadecanoyl-[acyl-carrier protein]. 3-Oxostearoyl-[acp] + NADPH + H+ <=> (3R)-3-Hydroxyoctadecanoyl-[acyl-carrier protein] + NADP+ (R07763, EC 1.1.1.100). Catalysed by 3-oxoacyl-[acyl-carrier protein] reductase: fabG, CSV91_00265.
- (3R)-3-Hydroxyoctadecanoyl-[acyl-carrier protein] <=> (2E)-Octadecenoyl-[acp]. (3R)-3-Hydroxyoctadecanoyl-[acyl-carrier protein] <=> (2E)-Octadecenoyl-[acp] + H2O (R07764, EC 2.3.1.-, 4.2.1.-). Catalysed by 3-hydroxyacyl-[acyl-carrier-protein] dehydratase: CSV91_05250.
- (2E)-Octadecenoyl-[acp] <=> Octadecanoyl-[acyl-carrier protein]. (2E)-Octadecenoyl-[acp] + NADH + H+ <=> Octadecanoyl-[acyl-carrier protein] + NAD+ (R07765, EC 1.3.1.9). Catalysed by enoyl-[acyl-carrier protein] reductase II: CSV91_05275.

## Other genes on the map
- CSV91_05280: hypothetical protein [K02078]
- CSV91_02330: acyl carrier protein [K02078]
- CSV91_00990: hypothetical protein [K02078]

This pathway is Fatty acid biosynthesis - Collinsella aerofaciens.
KEGG pathway caer00061
Class: Metabolism > Lipid metabolism

## Modules complete in this genome
- Fatty acid biosynthesis, elongation (M00083)
